acetylene degradation in Candidatus Merdicola faecigallinarum
Subsystem of Merdicola_faecigallinarum_corn_gapFilled_adapted (ParkinsonLab/Chicken_microbiome), a genome-scale metabolic model of Candidatus Merdicola faecigallinarum. It holds 3 reactions and 5 genes.

- CoA + NAD + Acetaldehyde <=> H+ + Acetyl-CoA + NADH in the cytosol. acetaldehyde:NAD+ oxidoreductase (CoA-acetylating) (EC 1.2.1.10), encoded by k141_144_1881_4436 or k141_249_8451_5896. KEGG R00228; MetaNetX MNXR95210.
- CoA + NAD + Butanal <=> H+ + NADH + Butyryl-CoA in the cytosol. butanal:NAD+ oxidoreductase (CoA-acylating) (EC 1.2.1.57), encoded by k141_144_1881_4436 or k141_249_8484_5908. KEGG R01172; MetaNetX MNXR96320.
- H+ + NADH + Propanal <=> NAD + Optal in the cytosol. Propane-1,3-diol:NAD+ 1-oxidoreductase (EC 1.1.1.202), encoded by k141_144_1881_4436 or k141_249_8460_5902 or k141_252_50443_49289. KEGG R02377; MetaNetX MNXR95727.